UMP biosynthesis via de novo pathway in Mesorhizobium sangaii

Class: Pyrimidine metabolism. Proteins placed by automatic annotation (unreviewed entries).

Sub-pathway: (S)-dihydroorotate from bicarbonate
Step 1 of 3: carbamoyl-phosphate synthase (glutamine-hydrolyzing) (EC 6.3.5.5); glutaminase (EC 3.5.1.2). Genes: carA (HNQ71_004302, A0A841P8I0)
  hydrogencarbonate + L-glutamine + 2 ATP + H2O = carbamoyl phosphate + L-glutamate + 2 ADP + phosphate + 2 H(+) [RHEA:18633]
  L-glutamine + H2O = L-glutamate + NH4(+) [RHEA:15889]
Step 1 of 3: carbamoyl-phosphate synthase (glutamine-hydrolyzing) (EC 6.3.5.5); carbamoyl-phosphate synthase (ammonia) (EC 6.3.4.16). Genes: carB (HNQ71_004320, A0A841PN99)
  hydrogencarbonate + L-glutamine + 2 ATP + H2O = carbamoyl phosphate + L-glutamate + 2 ADP + phosphate + 2 H(+) [RHEA:18633]
  hydrogencarbonate + NH4(+) + 2 ATP = carbamoyl phosphate + 2 ADP + phosphate + 2 H(+) [RHEA:18029]
Step 2 of 3: aspartate carbamoyltransferase (EC 2.1.3.2). Genes: pyrB (HNQ71_003792, A0A841PEJ5)
  carbamoyl phosphate + L-aspartate = N-carbamoyl-L-aspartate + phosphate + H(+) [RHEA:20013]

Sub-pathway: orotate from (S)-dihydroorotate (quinone route)
Step 1 of 1: dihydroorotate dehydrogenase (quinone) (EC 1.3.5.2). Genes: pyrD (HNQ71_001810, A0A841P1W9)
  (S)-dihydroorotate + a quinone = orotate + a quinol [RHEA:30187]

Sub-pathway: UMP from orotate
Step 1 of 2: orotate phosphoribosyltransferase (EC 2.4.2.10). Genes: pyrE (HNQ71_000741, A0A841NYG4)
  orotidine 5'-phosphate + diphosphate = orotate + 5-phospho-alpha-D-ribose 1-diphosphate [RHEA:10380]
Step 2 of 2: orotidine-5'-phosphate decarboxylase (EC 4.1.1.23). Genes: pyrF (HNQ71_002552, A0A841P3R1)
  orotidine 5'-phosphate + H(+) = UMP + CO2 [RHEA:11596]
